Phospholipid biosynthesis in Coraliomargarita akajimensis DSM 45221

Genome GCF_000025905.1 (Verrucomicrobiota); 5 of 8 orthologous groups present.

- PlsC, 1-acyl-sn-glycerol-3-phosphate acyltransferase (COG0204; EC 2.3.1.51): CAKA_RS11345 (WP_013044023.1, 213 aa), CAKA_RS15115 (WP_013044770.1, 611 aa)
- Cls, Phosphatidylserine/phosphatidylglycerophosphate/cardiolipin synthase (COG1502; EC 2.7.8.8): CAKA_RS02880 (WP_013042347.1, 493 aa), CAKA_RS08210 (WP_013043398.1, 483 aa), CAKA_RS13085 (WP_169305359.1, 539 aa)
- Psd, Phosphatidylserine decarboxylase (COG0688; EC 4.1.1.65): CAKA_RS01285 (WP_013042024.1, 309 aa)
- PgsA, Phosphatidylglycerophosphate synthase (COG0558; EC 2.7.8.5): CAKA_RS05815 (WP_013042933.1, 196 aa)
- PgpA, Phosphatidylglycerophosphatase A (COG1267; EC 3.1.3.27): CAKA_RS05810 (WP_013042932.1, 170 aa)
Not found in this genome: PlsB (COG2937), CdsA (COG0575), PgpB (COG0671)
